Clusters of the STRING functional association network
Organism: Candidatus Hamiltonella defensa 5AT (Acyrthosiphon pisum)

Mixed, incl. FliP family, and FlhB HrpN YscU SpaS Family: invA, invC, spaO, spaP, spaQ, spaR, spaS, ssaU, ssaT, ssaS, ssaR
Mixed, incl. FliP family, and FHIPEP family: invA, invC, spaP, spaQ, spaR, spaS
Mixed, incl. HrpJ-like domain, and Type II secretion system protein GspD, conserved site: prgH, invG, invE, invB, spaM
Mixed, incl. Type III secretion, needle-protein-like, and Cytoskeletal motor activity: ssaQ, HDEF_RS00750, ssaO, ssaN, ssaV, ssaM, ssaL, ssaK, HDEF_RS00785, ssaJ, ssaI, ssaH, ssaG, HDEF_RS00810, HDEF_RS00815, HDEF_RS05540
Mixed, incl. Cytoskeletal motor activity, and FHIPEP family: ssaQ, HDEF_RS00750, ssaO, ssaN, ssaV, ssaM, ssaL, ssaK, HDEF_RS00785, ssaJ, ssaI
Mixed, incl. HrpJ-like domain, and Protein transport: HDEF_RS00750, ssaO, ssaM, ssaL, HDEF_RS00785, ssaI
Cytoskeletal motor activity, and FHIPEP family: ssaQ, ssaN, ssaV, ssaK, ssaJ
Mostly uncharacterized, incl. Type III secretion system outer membrane pore YscC/HrcC, and Hydrolase activity, hydrolyzing N-glycosyl compounds: HDEF_RS00820, sseD, sseC, HDEF_0143, sseB, ssaE, ssaD, ssaC, ssaB, ppnN, HDEF_0154
Mixed, incl. Type III secretion system outer membrane pore YscC/HrcC, and Coiled coil: HDEF_0143, sseB, ssaE, ssaD, ssaC, ssaB
Mixed, incl. Coiled coil: HDEF_RS05510, HDEF_RS05515, orgAb, orgA, prgJ
Mixed, incl. Serralysin-like metalloprotease, C-terminal, and Immunoglobulin-like fold: HDEF_RS01385, rtxB_1, rtxD, rtxB_2, HDEF_RS01480, HDEF_RS01485, HDEF_RS02005, HDEF_RS12945, HDEF_RS02170, HDEF_0436, rtxA_02, rtxA_01, rtxA_03, HDEF_RS12385, HDEF_RS02330, HDEF_RS02335, HDEF_RS02735, HDEF_RS02740, HDEF_RS02745, HDEF_RS02750, HDEF_RS02970, ltrA, HDEF_RS03000, rtxA_04, rtxA_05, rtxA07, rtxA_09, rtxA_08, HDEF_RS04055, HDEF_0851, HDEF_1145, exoY_1, rtxA_10, rtxA_11, rtxA_12, rtxA_14, HDEF_1193, rtxA_15, HDEF_1195, rtxA_16, mgtA, rtxA_20, rtxA_19, rtxA_18, HDEF_1406, HDEF_RS08495, HDEF_RS08500, rtxA_22, HDEF_RS08800, HDEF_RS11005, siiC, siiD, HDEF_2265, rtxA_29, rtxA_28, rtxA_27, rtxA_32
Mixed, incl. Serralysin-like metalloprotease, C-terminal, and Peptidase C80 family: HDEF_RS01385, rtxB_1, rtxD, rtxB_2, HDEF_RS02005, HDEF_RS12945, HDEF_RS02170, HDEF_0436, rtxA_02, rtxA_01, rtxA_03, HDEF_RS12385, HDEF_RS02735, HDEF_RS02740, HDEF_RS02745, HDEF_RS02750, HDEF_RS02970, ltrA, HDEF_RS03000, rtxA_04, rtxA_05, rtxA07, rtxA_09, rtxA_08, HDEF_RS04055, HDEF_0851, rtxA_10, rtxA_11, rtxA_12, rtxA_14, HDEF_1193, rtxA_15, HDEF_1195, rtxA_16, mgtA, rtxA_20, rtxA_19, rtxA_18, HDEF_1406, HDEF_RS08495, HDEF_RS08500, rtxA_22, HDEF_RS08800, HDEF_RS11005, siiC, siiD, HDEF_2265, rtxA_29, rtxA_28, rtxA_27, rtxA_32
Mixed, incl. Serralysin-like metalloprotease, C-terminal, and Type 1 protein exporter: HDEF_RS01385, rtxB_1, rtxD, rtxB_2, HDEF_RS02005, HDEF_RS12945, HDEF_RS02170, HDEF_0436, rtxA_02, rtxA_01, rtxA_03, HDEF_RS12385, HDEF_RS02970, ltrA, HDEF_RS03000, rtxA_04, rtxA_05, rtxA07, rtxA_09, rtxA_08, HDEF_RS04055, HDEF_0851, rtxA_10, rtxA_11, rtxA_12, rtxA_14, HDEF_1193, rtxA_15, HDEF_1195, rtxA_16, mgtA, rtxA_20, rtxA_19, rtxA_18, HDEF_1406, HDEF_RS08495, HDEF_RS08500, rtxA_22, HDEF_RS08800, HDEF_RS11005, siiC, siiD, rtxA_32
Mixed, incl. Serralysin-like metalloprotease, C-terminal, and Type 1 protein exporter: HDEF_RS01385, rtxB_1, rtxD, rtxB_2, HDEF_RS02005, HDEF_RS12945, HDEF_RS02170, HDEF_0436, rtxA_02, rtxA_01, rtxA_03, HDEF_RS12385, HDEF_RS02970, ltrA, HDEF_RS03000, rtxA_04, rtxA_05, rtxA07, rtxA_10, rtxA_11, rtxA_12, rtxA_14, HDEF_1193, rtxA_15, HDEF_1195, rtxA_16, mgtA, HDEF_RS08495, HDEF_RS08500, rtxA_22, HDEF_RS08800, HDEF_RS11005, siiC, siiD, rtxA_32
Mixed, incl. Serralysin-like metalloprotease, C-terminal, and Type 1 protein exporter: HDEF_RS01385, rtxB_1, rtxD, rtxB_2, HDEF_RS02005, HDEF_RS12945, HDEF_RS02170, HDEF_0436, rtxA_02, rtxA_01, rtxA_03, HDEF_RS12385, ltrA, HDEF_RS03000, rtxA_04, rtxA_05, rtxA07, rtxA_10, rtxA_11, rtxA_12, rtxA_14, rtxA_16, siiC, siiD
Serralysin-like metalloprotease, C-terminal, and Type 1 protein exporter: HDEF_RS01385, rtxB_1, rtxD, rtxB_2, HDEF_RS02005, ltrA, HDEF_RS03000, rtxA_04, rtxA_05, rtxA07, rtxA_10, rtxA_11, rtxA_12, rtxA_14, rtxA_16, siiC, siiD
Type 1 protein exporter, and Hemolysin-type calcium-binding conserved site: HDEF_RS01385, rtxB_1, rtxD, rtxB_2, HDEF_RS02005, rtxA07, rtxA_14, rtxA_16, siiC, siiD
Peptidase C39, bacteriocin processing, and Hemolysin-type calcium-binding conserved site: rtxB_1, rtxD, rtxB_2, HDEF_RS02005, rtxA_16
K homology domain-like, alpha/beta, and tRNA pseudouridine synthesis: truB, rbfA, infB, nusA, rimP
Mixed, incl. Transposase, and DDE transposase sub-family: HDEF_RS12945, HDEF_RS02170, HDEF_0436, rtxA_02, rtxA_01, rtxA_03, HDEF_RS12385
Peptidase S8/S53 domain superfamily, and HAD superfamily: HDEF_RS02970, mgtA, HDEF_RS08495, HDEF_RS08500, rtxA_22
Mixed, incl. Immunoglobulin-like fold, and Peptidase C80 family: HDEF_RS02735, HDEF_RS02740, HDEF_RS02745, HDEF_RS02750, HDEF_2265, rtxA_29, rtxA_28, rtxA_27
Mixed, incl. Regulation of cell killing, and Type II secretion system (T2SS), protein F: tadG, tadF, tadE, tadD, tadC, tadB, HDEF_RS01635, HDEF_RS01640, rcpA, HDEF_RS01650, HDEF_RS13960
ATP synthesis: atpC, atpA, atpG, atpD, atpH, atpF, atpE, atpB
Type II secretion system (T2SS), protein F, and Regulation of cell killing: tadF, tadE, tadD, tadC, tadB
Mixed, incl. GspD/PilQ family, and Regulation of cell division: HDEF_RS01635, HDEF_RS01640, rcpA, HDEF_RS01650, HDEF_RS13960
Mostly uncharacterized, incl. Viral process, and Homeobox-like domain superfamily: HDEF_RS01330, HDEF_RS04240, HDEF_0896, HDEF_RS04245, HDEF_RS04250, HDEF_RS04265, HDEF_RS13630, HDEF_RS04280, HDEF_RS04395, aexT_1, HDEF_0931, HDEF_0932, HDEF_RS04785, HDEF_RS04790, HDEF_RS12455, HDEF_RS04930, HDEF_RS04935, HDEF_RS04940, HDEF_1153, HDEF_RS05300, HDEF_1564, HDEF_RS11665, HDEF_RS12735, HDEF_RS07020, HDEF_1574, HDEF_1696, HDEF_RS07580, HDEF_1698, HDEF_RS07585, HDEF_RS07590, HDEF_RS07595, HDEF_RS07600, HDEF_RS07605, terL, HDEF_RS12780, HDEF_RS12785, HDEF_RS09865, HDEF_RS09870, HDEF_RS12790, HDEF_RS09900, HDEF_RS09905, HDEF_RS09910, HDEF_RS09915, HDEF_RS09920, HDEF_RS09925, HDEF_RS09930, HDEF_RS09935, HDEF_RS09940, HDEF_RS09945, HDEF_RS09950, HDEF_RS09955, HDEF_RS09960, HDEF_2215, HDEF_RS09965, HDEF_RS09970
Mostly uncharacterized, incl. Viral process, and Homeobox-like domain superfamily: HDEF_RS01330, HDEF_RS04240, HDEF_0896, HDEF_RS04245, HDEF_RS04250, HDEF_RS04265, HDEF_RS13630, HDEF_RS04280, HDEF_RS04395, aexT_1, HDEF_0931, HDEF_0932, HDEF_RS04930, HDEF_RS04935, HDEF_RS04940, HDEF_RS05300, HDEF_1564, HDEF_RS11665, HDEF_RS12735, HDEF_RS07020, HDEF_1574, HDEF_1696, HDEF_RS07580, HDEF_1698, HDEF_RS07585, HDEF_RS07590, HDEF_RS07595, HDEF_RS07600, HDEF_RS07605, terL, HDEF_RS12780, HDEF_RS12785, HDEF_RS12790, HDEF_RS09900, HDEF_RS09905, HDEF_RS09910, HDEF_RS09915, HDEF_RS09920, HDEF_RS09925, HDEF_RS09930, HDEF_RS09935, HDEF_RS09940, HDEF_RS09945, HDEF_RS09950, HDEF_RS09955, HDEF_RS09960, HDEF_2215, HDEF_RS09965, HDEF_RS09970
Mostly uncharacterized, incl. Entry into host, and DNA strand exchange activity: HDEF_RS01330, HDEF_RS04240, HDEF_0896, HDEF_RS04245, HDEF_RS04250, HDEF_RS04265, HDEF_RS13630, HDEF_RS04280, HDEF_RS04395, aexT_1, HDEF_0931, HDEF_0932, HDEF_RS04930, HDEF_RS04935, HDEF_RS04940, HDEF_RS05300, HDEF_1564, HDEF_RS11665, HDEF_RS12735, HDEF_RS07020, HDEF_1574, HDEF_RS12780, HDEF_RS12785, HDEF_RS12790, HDEF_RS09900, HDEF_RS09905, HDEF_RS09910, HDEF_RS09915, HDEF_RS09920, HDEF_RS09925, HDEF_RS09930, HDEF_RS09935, HDEF_RS09940, HDEF_RS09945, HDEF_RS09950, HDEF_RS09955, HDEF_RS09960, HDEF_2215, HDEF_RS09965, HDEF_RS09970
Mostly uncharacterized, incl. Entry into host, and Protein splicing: HDEF_RS01330, HDEF_RS04240, HDEF_0896, HDEF_RS04245, HDEF_RS04250, HDEF_RS04265, HDEF_RS13630, HDEF_RS04280, HDEF_RS05300, HDEF_1564, HDEF_RS11665, HDEF_RS12735, HDEF_RS07020, HDEF_1574, HDEF_RS12780, HDEF_RS12785, HDEF_RS12790, HDEF_RS09900, HDEF_RS09905, HDEF_RS09910, HDEF_RS09915, HDEF_RS09920, HDEF_RS09925, HDEF_RS09930, HDEF_RS09935, HDEF_RS09940, HDEF_RS09945, HDEF_RS09950, HDEF_RS09955, HDEF_RS09960, HDEF_2215, HDEF_RS09965, HDEF_RS09970
Mixed, incl. Entry into host, and Protein splicing: HDEF_RS01330, HDEF_RS04240, HDEF_0896, HDEF_RS04245, HDEF_RS04250, HDEF_RS04265, HDEF_RS05300, HDEF_RS12735, HDEF_RS12780, HDEF_RS12785, HDEF_RS12790, HDEF_RS09900, HDEF_RS09905, HDEF_RS09910, HDEF_RS09915, HDEF_RS09920, HDEF_RS09925, HDEF_RS09930, HDEF_RS09935, HDEF_RS09940, HDEF_RS09945, HDEF_RS09950, HDEF_RS09955, HDEF_RS09960, HDEF_2215, HDEF_RS09965, HDEF_RS09970
Mixed, incl. Adhesion of symbiont to host, and Toxin HigB-like: HDEF_RS12735, HDEF_RS12780, HDEF_RS12785, HDEF_RS12790, HDEF_RS09900, HDEF_RS09905, HDEF_RS09910, HDEF_RS09915, HDEF_RS09920, HDEF_RS09925, HDEF_RS09930, HDEF_RS09935, HDEF_RS09940, HDEF_RS09945, HDEF_RS09950, HDEF_RS09955, HDEF_RS09960, HDEF_2215, HDEF_RS09965, HDEF_RS09970
Mixed, incl. Adhesion of symbiont to host, and Protein splicing: HDEF_RS12735, HDEF_RS12780, HDEF_RS12785, HDEF_RS12790, HDEF_RS09910, HDEF_RS09915, HDEF_RS09920, HDEF_RS09925, HDEF_RS09930, HDEF_RS09935, HDEF_RS09940, HDEF_RS09945, HDEF_RS09950, HDEF_RS09965
Mixed, incl. Baseplate protein J-like, and Translation initiation factor activity: HDEF_RS12735, HDEF_RS09910, HDEF_RS09915, HDEF_RS09920, HDEF_RS09925
Mixed, incl. Protein splicing, and Mu-like prophage I protein: HDEF_RS09930, HDEF_RS09935, HDEF_RS09940, HDEF_RS09945, HDEF_RS09950, HDEF_RS09965
Mixed, incl. Protein splicing, and Baseplate protein J-like: HDEF_RS01330, HDEF_RS04240, HDEF_0896, HDEF_RS04245, HDEF_RS04250, HDEF_RS04265, HDEF_RS05300
Mixed, incl. Resolvase, N terminal domain, and ADP ribosyltransferase: HDEF_RS04395, aexT_1, HDEF_0931, HDEF_0932, HDEF_RS04930, HDEF_RS04935, HDEF_RS04940
Mixed, incl. Peptidase M15C, and Transposase activity: HDEF_RS07590, HDEF_RS07595, HDEF_RS07600, HDEF_RS07605, terL
Mixed, incl. Response to bacterium, and Actin binding: HDEF_RS02045, P11, E, F, P14, P16, P17, P18, P19, P23, P24, P27, P28, P30, P31, P32, P33, P35, P36, P37
Mixed, incl. Antimicrobial, and Actin binding: HDEF_RS02045, P11, E, F, P14, P16, P17, P18, P19, P23, P24
